Methionine Metabolism in Pseudoalteromonas ulvae TC14
Subsystem of EMBL GEMs Pseudoalteromonas ulvae TC14, a genome-scale metabolic model of Pseudoalteromonas ulvae TC14. It holds 15 reactions and 14 genes.
The model file names no subsystems; reactions are grouped by the subsystem or pathway that their identifiers have in BiGG, VMH, KEGG or MetaCyc, so a group may be only a fragment of its pathway.

1. Homoserine O trans acetylase, EC 2.3.1.31
   Acetyl-CoA + L-Homoserine ⇌ CoA + O Acetyl L homoserine  (cytosol)
   Genes: WP_086742433.1

2. Metb1, EC 2.5.1.48
   L-Cysteine + O Acetyl L homoserine → Acetate + L-Cystathionine + H+  (cytosol)

3. Cystathionine b-lyase, EC 4.4.1.8
   L-Cystathionine + H2O → L-Homocysteine + Ammonium + Pyruvate  (cytosol)
   Genes: WP_086742311.1

4. Methionine synthase, EC 2.1.1.13
   5-Methyltetrahydrofolate + L-Homocysteine → H+ + L-Methionine + 5,6,7,8-Tetrahydrofolate  (cytosol)
   Genes: WP_086742436.1 or WP_086742437.1

5. Methionine adenosyltransferase, EC 2.5.1.6
   ATP + H2O + L-Methionine → S-Adenosyl-L-methionine + Phosphate + Diphosphate  (cytosol)
   Genes: WP_086744343.1

6. Cytosine 5 methyltransferase, EC 2.1.1.37
   S-Adenosyl-L-methionine + Cytosine ⇌ S-Adenosyl-L-homocysteine + H+ + 5-Methylcytosine  (cytosol)

7. S-adenosylhomocysteine nucleosidase, EC 3.2.2.9
   S-Adenosyl-L-homocysteine + H2O → Adenine + S-Ribosyl-L-homocysteine  (cytosol)
   Genes: WP_086742598.1

8. Methionine g lyase, EC 4.4.1.11
   H2O + L-Methionine → 2-Oxobutanoate + Ammonium + Methanethiol  (cytosol)
   Genes: WP_086743725.1

9. Methionine oxidation (spontaneous)
   Hydrogen peroxide + L-Methionine → H2O + L-Methionine Sulfoxide  (cytosol)
   Genes: none (spontaneous)

10. L-methionine-S-oxide reductase, EC 1.8.4.14
   L-Methionine Sulfoxide + Reduced thioredoxin → H2O + L-Methionine + Oxidized thioredoxin  (cytosol)
   Genes: WP_086744660.1 or WP_086745287.1 or (WP_086744480.1 and WP_086745287.1) or (WP_086745287.1 and WP_086746013.1)

11. Methionine oxidation 2 (spontaneous)
   Hydrogen peroxide + L-Methionine → H2O + L-methionine-R-sulfoxide  (cytosol)
   Genes: none (spontaneous)

12. L-methionine-R-sulfoxide reductase, EC 1.8.4.14
   L-methionine-R-sulfoxide + Reduced thioredoxin → H2O + L-Methionine + Oxidized thioredoxin  (cytosol)
   Genes: WP_086743555.1 or WP_086745287.1

13. METS, EC 2.1.1.13
   5-Methyltetrahydrofolate + L-Homocysteine → L-Methionine + 5,6,7,8-Tetrahydrofolate  (cytosol)
   Genes: WP_086742437.1

14. Homoserine O-succinyltransferase, EC 2.3.1.46
   L-Homoserine + Succinyl-CoA → CoA + O-Succinyl-L-homoserine  (cytosol)
   Genes: WP_086742435.1

15. O-succinylhomoserine lyase (L-cysteine), EC 2.5.1.48
   L-Cysteine + O-Succinyl-L-homoserine → L-Cystathionine + H+ + Succinate  (cytosol)
   Genes: WP_086744766.1